EMBL GEMs Castellaniella caeni NBRC 101664: Oxidative Phosphorylation
Organism: Castellaniella caeni NBRC 101664
18 reactions and 20 genes.
The model file names no subsystems; reactions are grouped by the subsystem or pathway that their identifiers have in BiGG, VMH, KEGG or MetaCyc, so a group may be only a fragment of its pathway.

1. Cytochrome oxidase bd (ubiquinol-8: 2 protons)
   2 H+ [cytosol] + 0.5 O2 [cytosol] + Ubiquinol-8 [cytosol] => H2O [cytosol] + Ubiquinone-8 [cytosol] + 2 H+ [extracellular space]
   Genes: WP_066458580.1 and WP_066458583.1

2. Cytochrome oxidase bd (ubiquinol-8: 2 protons) (periplasm)
   2 H+ [cytosol] + 0.5 O2 [cytosol] + Ubiquinol-8 [cytosol] => H2O [cytosol] + Ubiquinone-8 [cytosol] + 2 H+ [periplasm]
   Genes: (WP_066452707.1 and WP_066452709.1) or (WP_066458580.1 and WP_066458583.1)

3. Glucose dehydrogenase (ubiquinone-8 as acceptor) (periplasm)
   Ubiquinone-8 [cytosol] + D-Glucose [periplasm] + H2O [periplasm] => Ubiquinol-8 [cytosol] + D-Gluconate [periplasm] + H+ [periplasm]
   Genes: WP_066456852.1

4. L-Lactate dehydrogenase (ubiquinone), EC 1.1.2.3
   L-Lactate + Ubiquinone-8 => Pyruvate + Ubiquinol-8  (cytosol)
   Genes: WP_066456482.1 or WP_066458311.1

5. NADPH Quinone Reductase (Ubiquinone-8)
   H+ + NADPH + Ubiquinone-8 => NADP+ + Ubiquinol-8  (cytosol)
   Genes: WP_084386280.1

6. NAD transhydrogenase, EC 1.6.1.3
   NAD+ + NADPH => NADH + NADP+  (cytosol)
   Genes: WP_066458631.1 and WP_066458636.1

7. Nitrate reductase (Ubiquinol-8)
   2 H+ [cytosol] + Nitrate [cytosol] + Ubiquinol-8 [cytosol] => H2O [cytosol] + Nitrite [cytosol] + Ubiquinone-8 [cytosol] + 2 H+ [extracellular space]
   Genes: WP_066455809.1 and WP_066455814.1 and WP_084386555.1 and WP_084386557.1

8. Nitrate reductase (Ubiquinol-8) (periplasm)
   2 H+ [cytosol] + Nitrate [cytosol] + Ubiquinol-8 [cytosol] => H2O [cytosol] + Nitrite [cytosol] + Ubiquinone-8 [cytosol] + 2 H+ [periplasm]
   Genes: WP_066455809.1 and WP_066455814.1 and WP_084386555.1 and WP_084386557.1

9. QRr
   H+ + NADPH + Ubiquinone => NADP+ + Ubiquinol  (cytosol)
   Genes: WP_066454012.1

10. NAD(P) transhydrogenase, EC 1.6.1.1
   NADH [cytosol] + NADP+ [cytosol] + 2 H+ [extracellular space] => 2 H+ [cytosol] + NAD+ [cytosol] + NADPH [cytosol]
   Genes: WP_066458631.1 and WP_066458636.1

11. NAD(P) transhydrogenase (periplasm), EC 1.6.1.1
   NADH [cytosol] + NADP+ [cytosol] + 2 H+ [periplasm] => 2 H+ [cytosol] + NAD+ [cytosol] + NADPH [cytosol]
   Genes: WP_066458631.1 and WP_066458636.1

12. Thioredoxin reductase (NADPH), EC 1.8.1.9
   H+ + NADPH + Oxidized thioredoxin => NADP+ + Reduced thioredoxin  (cytosol)
   Genes: WP_066452554.1 or WP_066453965.1 or WP_066458569.1 or (WP_066452554.1 and WP_066453965.1) or (WP_066453965.1 and WP_066454520.1)

13. Cytochrome oxidase bd (menaquinol-8: 2 protons) (periplasm)
   2 H+ [cytosol] + Menaquinol 8 [cytosol] + 0.5 O2 [cytosol] => H2O [cytosol] + Menaquinone 8 [cytosol] + 2 H+ [periplasm]
   Genes: WP_066458580.1 and WP_066458583.1

14. L-Lactate dehydrogenase (menaquinone), EC 1.1.2.3
   L-Lactate + Menaquinone 8 => Menaquinol 8 + Pyruvate  (cytosol)
   Genes: WP_066456482.1 or WP_066458311.1

15. Nitrate reductase (Menaquinol-8)
   2 H+ [cytosol] + Menaquinol 8 [cytosol] + Nitrate [cytosol] => H2O [cytosol] + Menaquinone 8 [cytosol] + Nitrite [cytosol] + 2 H+ [extracellular space]
   Genes: WP_066455809.1 and WP_066455814.1 and WP_084386555.1 and WP_084386557.1

16. NADH dehydrogenase (menaquinone-8 & 0 protons)
   H+ + Menaquinone 8 + NADH => Menaquinol 8 + NAD+  (cytosol)
   Genes: WP_066457757.1

17. Nitrate reductase (Menaquinol-8) (periplasm)
   2 H+ [cytosol] + Menaquinol 8 [cytosol] + Nitrate [cytosol] => H2O [cytosol] + Menaquinone 8 [cytosol] + Nitrite [cytosol] + 2 H+ [periplasm]
   Genes: WP_066455809.1 and WP_066455814.1 and WP_084386555.1 and WP_084386557.1

18. NADPH Quinone Reductase (Menaquinone-8)
   H+ + Menaquinone 8 + NADPH => Menaquinol 8 + NADP+  (cytosol)
   Genes: WP_066457757.1